A pathway in Danio rerio.

Steps of the pathway (the order is not curated; it follows the arrows of the diagram):
1. appb => appb (catalysed by dyrk1aa; PMID 25795597)
2. appb cleaves Aβ42 and Aβ40 peptides form interlaced amyloid fibrils (with bace1, Gamma-secretase:CABZ01110881.1 (ncstn):psen1:psenen:APH1A complex; PMID 25795597, 23406382)
3. MuvB TF complex; DREAM complex (2xlin52:rbl1:rbl2:e2f4:tfdp2:e2f5:Transcription factor Dp family member 3:tfdp1a:rbbp4:lin9:lin37:lin54 complex) stimulates Quiescence Senescence Chemoresistance
4. [Salvador-Warts-Hippo Signalling Pathway] -> lats2
5. cry2 => cry2 (catalysed by dyrk1aa, gsk3ba; PMID 25795597)
6. cry2 -> degradation (dashed line)
7. casp9 => casp9 (catalysed by dyrk1aa; PMID 25795597)
8. casp9 -> Co-localization of CASP9 to the nucleus; inhibiting apopotic pathway (dashed line)
9. foxo1b => foxo1b (catalysed by dyrk1aa; PMID 11311120)
10. gli1 drives transcription or translation of gli1 (stimulated by dyrk1aa; PMID 12138125)
11. tfap4:gmnn complex -| dyrk1aa (Repress DYRK1A gene expression; PMID 25795597)
12. dyrk1aa stimulates Androgen receptor-dependent transcription (requires rad54l2; PMID 15199138)
13. dyrk1aa catalyses spry2
14. dyrk1aa stimulates Glucocorticoid receptor-dependent transcription (requires rad54l2; PMID 15199138)
15. dyrk1aa -| mTORC1:mtor:mlst8:akt1s1:rptor:deptor complex (PMID 33081032)
16. dyrk1aa binds dcaf7 (PMID 14593110, 21777625)
17. dyrk1aa -| [Hedgehog signaling pathway] (PMID 33081032)
18. dyrk1aa stimulates [Hedgehog signaling pathway] (PMID 33081032)
19. dyrk1aa => dyrk1aa (catalysed by lats2; Phosphorylate, activate; PMID 21536729)
20. dyrk1aa stimulates tsc1a (PMID 33081032)
21. dyrk1aa -| ccnd1 (PMID 25795597)
22. dyrk1aa stimulates smarcb1b:rest complex
23. dyrk1aa stimulates CABZ01067150.2 (PMID 33081032)
24. dyrk1aa catalyses sirt1 (phosphorylation; activation; PMID 20167603)
25. dyrk1aa -| Notch Intracellular Domain (NICD) ("DYRK1A can translocate to the nucleus and interact with NICD." "It phosphorylates NICD and prevents it from acting as transcription factor for HES1")
26. dyrk1aa binds creb1b (stimulated by FGF2; PMID 11518709)
27. tsc1a => tsc1a (stimulated by dyrk1aa; PMID 33081032)
28. ccnd1 stimulates cdk6 (activate; PMID 23720711)
29. ccnd1 stimulates cdk4 (activate; PMID 23720711)
30. smarcb1b:rest complex -> Impairment of dendritic length and complexity (PMID 19218269)
31. CABZ01067150.2 => CABZ01067150.2 (stimulated by dyrk1aa; PMID 33081032)
32. sirt1 stimulates tp53 (Deacetylation; PMID 20167603)
33. tp53 -> Cell survival (dashed line)
34. Notch Intracellular Domain (NICD) stimulates her4.4
35. Notch Intracellular Domain (NICD) stimulates her6 (hes1)
36. creb1b -> Gene transcription in hippocampal cells (dashed line; PMID 15694837)
37. h3f3d (h3f3c) => h3f3d (h3f3c) (catalysed by dyrk1aa; PMID 25795597)
38. maptb => maptb (catalysed by dyrk1aa, gsk3ba; PMID 25795597)
39. maptb -> Loss of axonal transport and promotion of tau self-aggregation and fibrillisation (dashed line)
40. lin52 => lin52 (catalysed by dyrk1aa; PMID 27308401, 21536729)
41. gsk3ba => gsk3ba (catalysed by dyrk1aa; PMID 25795597)
42. eif2b5 => eif2b5 (catalysed by dyrk1aa; PMID 15694837)
43. smarcb1b => smarcb1b (catalysed by dyrk1aa; PMID 16671894)
44. E2F drives transcription or translation of E2F (inhibited by MuvB TF complex; DREAM complex (2xlin52:rbl1:rbl2:e2f4:tfdp2:e2f5:Transcription factor Dp family member 3:tfdp1a:rbbp4:lin9:lin37:lin54 complex); PMID 23720711)
45. rest drives transcription or translation of rest (stimulated by dyrk1aa; PMID 19218269)
46. nfatc1 => nfatc1 (catalysed by dyrk1aa, gsk3ba, csnk1a1; PMID 25795597, 24904820)
47. nfatc1 -> NFAT translocation back to the cytosol, inhibiting NFAT-dependent transcription (dashed line)
48. cdkn1bb => cdkn1bb (catalysed by dyrk1aa; PMID 25795597)
49. cdkn1bb stimulates Cell cycle exit
50. cdkn1bb stimulates NEUROG2 (In cortical cells it stabalizes Ngn2; PMID 25795597)
51. Cell cycle exit stimulates Quiescence Senescence Chemoresistance
52. dla drives transcription or translation of dla (inhibited by her4.4, her6 (hes1); stimulated by NEUROG2; PMID 19783418, 25795597)
53. dla -> (Neuronal) cell differentiation (dashed line)
54. dner -> dla (dashed line)
55. dla binds notch1b
56. notch1b cleaves Notch Intracellular Domain (NICD)
57. dnm1b binds amph (PMID 15287745)
58. dnm1b => dnm1b (catalysed by dyrk1aa; PMID 15287745)
59. amph => amph (catalysed by dyrk1aa; PMID 16733250)
60. amph -> Change in recruitment of endophilin at endocytic sites (dashed line; PMID 16733250)
61. hip1 => hip1 (catalysed by dyrk1aa (itself stimulated by FGF2; inhibited by Etoposide); PMID 15906374)
62. hip1 binds casp3b (stimulated by Etoposide; PMID 15906374)
63. hip1 stimulates Neurite outgrowth (PMID 15906374)
64. hip1 -| Neuronal cell death (PMID 15906374)
65. casp3b -> Cell death (dashed line)
66. creb1b => creb1b (catalysed by dyrk1aa; PMID 15694837)

Gene products (59): ncstn, psen1, psenen, eif2b5, creb1b, cdk6, amph, casp3b, foxo1b, smarcb1b, cdk4, fgf2, lats2, bace1, hip1, rest, dnm1b, lin52, dyrk1aa, rad54l2, gsk3ba, csnk1a1, mtor, mlst8, gli1, tsc1a, akt1s1, rptor, CABZ01067150.2, dcaf7, deptor, cdkn1bb, dla, her4.4, hes1, casp9, cry2, spry2, dner, ccnd1, sirt1, appb, tfap4, h3f3c, tp53, notch1b, nfatc1, gmnn, maptb, rbl1, rbl2, e2f4, tfdp2, e2f5, tfdp1a, rbbp4, lin9, lin37, lin54

Small molecules: Etoposide

Pathway name: DYRK1A involvement regarding cell proliferation in brain development
Organism: Danio rerio. WikiPathways WP5180.
This pathway was inferred from Homo sapiens pathway WP5180.gpml (WP5180_r141139) with a 92.0% conversion rate.
Classified as: microcephaly; Down syndrome; Lewy body dementia; intellectual disability; cell cycle pathway; Alzheimer's disease; Parkinson's disease; signaling pathway pertinent to the brain and nervous system

DYRK1A (Dual-specificity tyrosine phosphorylation-regulated kinase 1A)(OMIM 600855) is a kinase whose gene is located at 21q22.13 and is highly conserved.It is composed of a nuclear targeting sequence, a protein kinase domain, a leucine zipper motif and a 13-consecutive-histidine repeat. The gene is located in the so-called "Down syndrome critical region" (DSCR), a region on chromosome 21 thought responsible for most phenotypic manifestations of Down syndrome. DYRK1A is involved in signaling pathways regulating cell proliferation in brain development. Amongst others, haploinsufficiency of DYRK1A, DYRK1A overexpression and interactions with alpha-synuclein are thought to be the main factors for the clinical phenotype.

Linked pathways: Salvador-Warts-Hippo Signalling Pathway; Hedgehog signaling pathway
Diagram labels: Cell Cycle
Notes on components:
- APH1A: identifier is for the c. elegans homolog of this gene
- smarcb1b: Human ortholog of drosophila melanogaster SNR1 gene, which is described in the literature
- gsk3ba: idk if this is right
- csnk1a1: lacks reference; which casein kinase is it specifically?
- [Hedgehog signaling pathway]: dyrk1a both positively and negatively regulates hh
- [Hedgehog signaling pathway]: add reference
- dcaf7: DCAF7 = AN11 = HAN11 = WDR68
- dcaf7: binding of DYRK1A to DCAF7 leads to DCAF7 migrating into cell nucleus, where it might induce aberrant gene expresion = could be part of mechanism that induces Down syndrome phenotypes
- cdkn1bb: =p27Kip1 Promotes exit of cell cylce; prevents progression through G1 checkpoint; Earlier differentiation
- appb: Located on chromosome 21
- nfatc1: idk if this is right
- h3f3d (h3f3c): maybe needs to be phosphorylated?
References:
- Yang EJ et al. (2001) Protein kinase Dyrk1 activates cAMP response element-binding protein during neuronal differentiation in hippocampal progenitor cells. J Biol Chem. PMID 11518709
- Mao J et al. (2002) Regulation of Gli1 transcriptional activity in the nucleus by Dyrk1. J Biol Chem. PMID 12138125
- Lepagnol-Bestel AM et al. (2009) DYRK1A interacts with the REST/NRSF-SWI/SNF chromatin remodelling complex to deregulate gene clusters involved in the neuronal phenotypic traits of Down syndrome. Hum Mol Genet. PMID 19218269
- Wikipedia contributors (2022, January 10) DREAM complex Wikipedia, The Free Encyclopedia. Retrieved 12:18, February 17, 2022, from https://en.wikipedia.org/w/index.php?title=DREAM_complex&oldid=1064901567.
- Dick FA et al. (2011) Sweet DREAMs for Hippo. Genes Dev. PMID 21536729
- Fernández-Martínez P et al. (2015) DYRK1A: the double-edged kinase as a protagonist in cell growth and tumorigenesis. Mol Cell Oncol. PMID 27308401
- Kageyama R et al. (2009) Dynamic regulation of Notch signaling in neural progenitor cells. Curr Opin Cell Biol. PMID 19783418
- . PMID 15199138
- Huang Y et al. (2004) Mnb/Dyrk1A phosphorylation regulates the interaction of dynamin 1 with SH3 domain-containing proteins. Biochemistry. PMID 15287745
- Murakami N et al. (2006) Phosphorylation of amphiphysin I by minibrain kinase/dual-specificity tyrosine phosphorylation-regulated kinase, a kinase implicated in Down syndrome. J Biol Chem. PMID 16733250
- Kinstrie R et al. (2006) dDYRK2 and Minibrain interact with the chromatin remodelling factors SNR1 and TRX. Biochem J. PMID 16671894
- Miyata Y et al. (2011) DYRK1A binds to an evolutionarily conserved WD40-repeat protein WDR68 and induces its nuclear translocation. Biochim Biophys Acta. PMID 21777625
- Kang JE et al. (2005) Regulation of the proapoptotic activity of huntingtin interacting protein 1 by Dyrk1 and caspase-3 in hippocampal neuroprogenitor cells. J Neurosci Res. PMID 15906374
- Abbassi R et al. (2015) DYRK1A in neurodegeneration and cancer: Molecular basis and clinical implications. Pharmacol Ther. PMID 25795597
- Gu L et al. (2013) Alzheimer's Aβ42 and Aβ40 peptides form interlaced amyloid fibrils. J Neurochem. PMID 23406382
- Kim JE et al. (2013) The role of the hippo pathway in melanocytes and melanoma. Front Oncol. PMID 23720711
- Guo X et al. (2010) DYRK1A and DYRK3 promote cell survival through phosphorylation and activation of SIRT1. J Biol Chem. PMID 20167603
- Woods YL et al. (2001) The kinase DYRK1A phosphorylates the transcription factor FKHR at Ser329 in vitro, a novel in vivo phosphorylation site. Biochem J. PMID 11311120
- Bescond M et al. (2005) Dual-specificity tyrosine-phosphorylated and regulated kinase 1A (DYRK1A) interacts with the phytanoyl-CoA alpha-hydroxylase associated protein 1 (PAHX-AP1), a brain specific protein. Int J Biochem Cell Biol. PMID 15694837
- Knippschild U et al. (2014) The CK1 Family: Contribution to Cellular Stress Response and Its Role in Carcinogenesis. Front Oncol. PMID 24904820
- Larsen LJ et al. . PMID 33081032
- Skurat AV et al. (2004) Phosphorylation of Ser640 in muscle glycogen synthase by DYRK family protein kinases. J Biol Chem. PMID 14593110